AMP biosynthesis via de novo pathway in Bradyrhizobium commune

Class: Purine metabolism. Proteins placed by automatic annotation (unreviewed entries).

Sub-pathway: AMP from IMP
Step 1 of 2: adenylosuccinate synthase (EC 6.3.4.4). Genes: purA (IC761_06485, A0A7S9D820)
  IMP + L-aspartate + GTP = N(6)-(1,2-dicarboxyethyl)-AMP + GDP + phosphate + 2 H(+) [RHEA:15753]
Step 2 of 2: adenylosuccinate lyase (EC 4.3.2.2). Genes: IC761_13150 (A0A7S9DAR7)
  (2S)-2-[5-amino-1-(5-phospho-beta-D-ribosyl)imidazole-4-carboxamido]succinate = 5-amino-1-(5-phospho-beta-D-ribosyl)imidazole-4-carboxamide + fumarate [RHEA:23920]
  N(6)-(1,2-dicarboxyethyl)-AMP = fumarate + AMP [RHEA:16853]
